MAEL
Organism: Homo sapiens
Evidence: text mining, prediction, high-throughput screens or automatic expansion of pathway diagrams; not curated as such by hand
Identifier: Q96JY0
Protein name: Protein maelstrom homolog

Text-mined or predicted regulation:
1. TP53 (Cellular tumor antigen p53) regulates transcription of MAEL [PAZAR, DoRothEA confidence D; PMID 21394211]
2. Transcription factors without a cited paper, each regulates transcription of MAEL: CEBPA, FOXA1 [PAZAR, DoRothEA confidence D]; RARA [ReMap, DoRothEA confidence D]